# alpha-Linolenic acid metabolism - Diaphorobacter sp. HDW4A
KEGG pathway dih00592
Organism: Diaphorobacter sp. HDW4A (Prokaryotes > Bacteria > Betaproteobacteria > Diaphorobacter)
Projected from a reference pathway through KEGG orthologs, so not all of it need apply to this organism.
Class: Metabolism > Lipid metabolism

Reactions:
  3-Oxo-OPC8-CoA => OPC6-CoA. OPC6-CoA + Acetyl-CoA <=> CoA + 3-Oxo-OPC8-CoA (R07891, EC 2.3.1.16). Catalysed by acetyl-CoA acyltransferase: G7047_19165, G7047_20910.
  3-Oxo-OPC6-CoA => OPC4-CoA. OPC4-CoA + Acetyl-CoA <=> CoA + 3-Oxo-OPC6-CoA (R07895, EC 2.3.1.16). Catalysed by acetyl-CoA acyltransferase: G7047_19165, G7047_20910.
  3-Oxo-OPC4-CoA => (+)-7-Isojasmonic acid CoA. (+)-7-Isojasmonic acid CoA + Acetyl-CoA <=> CoA + 3-Oxo-OPC4-CoA (R07899, EC 2.3.1.16). Catalysed by acetyl-CoA acyltransferase: G7047_19165, G7047_20910.
  Phosphatidylcholine => (9Z,12Z,15Z)-Octadecatrienoic acid. Phosphatidylcholine + H2O <=> 1-Acyl-sn-glycero-3-phosphocholine + (9Z,12Z,15Z)-Octadecatrienoic acid (R07859, EC 3.1.1.4). Catalysed by phospholipase A1/A2: G7047_27145.
  Phosphatidylcholine => (9Z,12Z,15Z)-Octadecatrienoic acid. Phosphatidylcholine + H2O <=> 2-Acyl-sn-glycero-3-phosphocholine + (9Z,12Z,15Z)-Octadecatrienoic acid (R07860, EC 3.1.1.32). Catalysed by phospholipase A1/A2: G7047_27145.
